Thiamine diphosphate biosynthesis in Spiroplasma culicicola AES-1

Class: Cofactor biosynthesis. Proteins placed by automatic annotation (unreviewed entries).

Member: tRNA uracil 4-sulfurtransferase (EC 2.8.1.4). Genes: thiI (SCULI_v1c08800, W6A8K8)
  [ThiI sulfur-carrier protein]-S-sulfanyl-L-cysteine + a uridine in tRNA + 2 reduced [2Fe-2S]-[ferredoxin] + ATP + H(+) = [ThiI sulfur-carrier protein]-L-cysteine + a 4-thiouridine in tRNA + 2 oxidized [2Fe-2S]-[ferredoxin] + AMP + diphosphate [RHEA:24176]
  [ThiS sulfur-carrier protein]-C-terminal Gly-Gly-AMP + S-sulfanyl-L-cysteinyl-[cysteine desulfurase] + AH2 = [ThiS sulfur-carrier protein]-C-terminal-Gly-aminoethanethioate + L-cysteinyl-[cysteine desulfurase] + A + AMP + 2 H(+) [RHEA:43340]
